Organism: Elaeis guineensis
Source: MapMan bin assignment (PLAZA 5.0)

MUS81-dependent (3):
p5.00_sc00004_p0019, p5.00_sc00158_p0026, p5.00_sc00158_p0027

MUS81-independent (4):
p5.00_sc00026_p0067, p5.00_sc00113_p0020, p5.00_sc00418_p0001, p5.00_sc00418_p0002

Holliday junction resolvase (1):
p5.00_sc00024_p0005

Holliday junction resolvase (1):
p5.00_sc00017_p0146

MapMan bin: Cell cycle organisation > mitosis and meiosis > meiotic recombination > meiotic crossover > class II interference-insensitive crossover pathway
Identifier: 13.3.5.5.2
Parent bin: Cell cycle organisation > mitosis and meiosis > meiotic recombination > meiotic crossover
Child terms with annotated genes: Cell cycle organisation > mitosis and meiosis > meiotic recombination > meiotic crossover > class II interference-insensitive crossover pathway > MUS81-dependent pathway (3); Cell cycle organisation > mitosis and meiosis > meiotic recombination > meiotic crossover > class II interference-insensitive crossover pathway > MUS81-independent pathway (4); Cell cycle organisation > mitosis and meiosis > meiotic recombination > meiotic crossover > class II interference-insensitive crossover pathway > Holliday junction resolvase (GEN1) (1); Cell cycle organisation > mitosis and meiosis > meiotic recombination > meiotic crossover > class II interference-insensitive crossover pathway > Holliday junction resolvase (SEND1) (1)
